L-tyrosine biosynthesis in Aneurinibacillus migulanus

Class: Amino-acid biosynthesis. Proteins placed by automatic annotation (unreviewed entries).

Sub-pathway: (4-hydroxyphenyl)pyruvate from prephenate (NAD(+) route)
Step 1 of 1: prephenate dehydrogenase (EC 1.3.1.12). Genes: AF333_23680 (A0A0D1XHX7)
  prephenate + NAD(+) = 3-(4-hydroxyphenyl)pyruvate + CO2 + NADH [RHEA:13869]
